# Protein modification > phosphorylation > CMGC protein kinase superfamily > CDK protein kinase families > protein kinase (CDKF/CDK20)

Organism: Lolium perenne
Source: MapMan bin assignment (PLAZA 5.0)

Genes assigned to this bin (1):
- V3.Lp_chr7_0.1G8632

Identifier: 18.4.3.1.6
Parent bin: Protein modification > phosphorylation > CMGC protein kinase superfamily > CDK protein kinase families
